# Histidine metabolism - Scomber japonicus (chub mackerel)
KEGG pathway sjo00340
Organism: Scomber japonicus (chub mackerel) (Eukaryotes > Animals > Fishes > other Teleostei)
Projected from a reference pathway through KEGG orthologs, so not all of it need apply to this organism.
Class: Metabolism > Amino acid metabolism

## Histidine degradation, histidine => N-formiminoglutamate => glutamate (module M00045, complete in this genome)
(1) L-Histidine => Urocanate. L-Histidine <=> Urocanate + Ammonia (R01168, EC 4.3.1.3). Catalysed by histidine ammonia-lyase: 128353082, hal (128358397).
(2) Urocanate => 4-Imidazolone-5-propanoate. 4-Imidazolone-5-propanoate <=> Urocanate + H2O (R02914, EC 4.2.1.49). Catalysed by urocanate hydratase: uroc1 (128355507).
(3) 4-Imidazolone-5-propanoate => N-Formimino-L-glutamate. 4-Imidazolone-5-propanoate + H2O <=> N-Formimino-L-glutamate (R02288, EC 3.5.2.7). Catalysed by imidazolonepropionase: amdhd1 (128353461).
(4) N-Formimino-L-glutamate => N-Formyl-L-glutamate. Reaction R02286. No gene is listed for this step.
(5) N-Formyl-L-glutamate => L-Glutamate. Reaction R00525. No gene is listed for this step.
- Alternative to steps 4-5: N-Formimino-L-glutamate <=> L-Glutamate. 5-Formiminotetrahydrofolate + L-Glutamate <=> Tetrahydrofolate + N-Formimino-L-glutamate (R02287, EC 2.1.2.5). Catalysed by glutamate formiminotransferase / formiminotetrahydrofolate cyclodeaminase: ftcd (128354262).

## Further reactions
- Imidazole-4-acetaldehyde => Imidazole-4-acetate. Imidazole-4-acetaldehyde + NAD+ + H2O <=> Imidazole-4-acetate + NADH + H+ (R04065, EC 1.2.1.3). Catalysed by aldehyde dehydrogenase (NAD+): aldh3a2b (128371124), 128360808, 128360809, 128367035, aldh16a1 (128378962); aldehyde dehydrogenase family 9 member A1: aldh9a1b (128369091), aldh9a1a.1 (128361753); aldehyde dehydrogenase family 7 member A1: aldh7a1 (128361575).
- N-Formyl-L-aspartate => L-Aspartate. N-Formyl-L-aspartate + H2O <=> Formate + L-Aspartate (R00526, EC 3.5.1.15). Catalysed by aspartoacylase: aspa (128371463).
- Carnosine => L-Histidine. Carnosine + H2O <=> beta-Alanine + L-Histidine (R01166, EC 3.4.13.18). Catalysed by cytosolic nonspecific dipeptidase: cndp2 (128374263).
- L-Histidine => Histamine. L-Histidine <=> Histamine + CO2 (R01167, EC 4.1.1.22). Catalysed by histidine decarboxylase: hdc (128380162).
- Histamine => Imidazole-4-acetaldehyde. Histamine + Oxygen + H2O <=> Imidazole-4-acetaldehyde + Ammonia + Hydrogen peroxide (R02150, EC 1.4.3.22). Catalysed by diamine oxidase: aoc1 (128382217).
- Histamine => N-Methylhistamine. S-Adenosyl-L-methionine + Histamine <=> S-Adenosyl-L-homocysteine + N-Methylhistamine (R02155, EC 2.1.1.8). Catalysed by histamine N-methyltransferase: 128367826.
- N-Methylhistamine => Methylimidazole acetaldehyde. N-Methylhistamine + H2O + Oxygen <=> Methylimidazole acetaldehyde + Ammonia + Hydrogen peroxide (R04674, EC 1.4.3.22, 1.4.3.4). Catalysed by monoamine oxidase: maoa (128368458), si:ch211-127i16.2 (128380357); diamine oxidase: aoc1.
- Methylimidazole acetaldehyde => Methylimidazoleacetic acid. Methylimidazole acetaldehyde + NAD+ + H2O <=> Methylimidazoleacetic acid + NADH + H+ (R04996, EC 1.2.1.5). Catalysed by aldehyde dehydrogenase (NAD(P)+): aldh3b1 (128379492), aldh3b4 (128364661).
- Carnosine => beta-Alanyl-N(pi)-methyl-L-histidine. S-Adenosyl-L-methionine + Carnosine <=> S-Adenosyl-L-homocysteine + beta-Alanyl-N(pi)-methyl-L-histidine (R02144, EC 2.1.1.22). Catalysed by carnosine N-methyltransferase: carnmt1 (128365255).

## Compounds on the reference map, across all species
L-Glutamate; 2-Oxoglutarate; L-Aspartate; 5-Phospho-alpha-D-ribose 1-diphosphate; L-Histidine; Carnosine; Histamine; N-Formimino-L-glutamate; Urocanate; L-Histidinol; N-Formyl-L-aspartate; N-Formyl-L-glutamate; L-Histidinol phosphate; N(pi)-Methyl-L-histidine; beta-Alanyl-N(pi)-methyl-L-histidine; 3-(Imidazol-4-yl)-2-oxopropyl phosphate; L-Histidinal; 1-(5-Phospho-D-ribosyl)-ATP; Phosphoribosyl-AMP; Imidazole-4-acetate; Imidazol-5-yl-pyruvate; N-Formimino-L-aspartate; 4-Imidazolone-5-propanoate; 1-(5-Phosphoribosyl)imidazole-4-acetate; D-erythro-1-(Imidazol-4-yl)glycerol 3-phosphate; 1-(5'-Phosphoribosyl)-5-amino-4-imidazolecarboxamide; 5-(5-Phospho-D-ribosylaminoformimino)-1-(5-phosphoribosyl)-imidazole-4-carboxamide; N-(5'-Phospho-D-1'-ribulosylformimino)-5-amino-1-(5''-phospho-D-ribosyl)-4-imidazolecarboxamide; N-Methylhistamine; Imidazole-4-acetaldehyde; (1-Ribosylimidazole)-4-acetate; 4-Imidazolone-5-acetate; 4-(beta-Acetylaminoethyl)imidazole; Hydantoin-5-propionate; Imidazole lactate; Ergothioneine; Thiourocanic acid; 4-Oxoglutaramate; Hercynine; Methylimidazole acetaldehyde; Methylimidazoleacetic acid; N-Carbamyl-L-glutamate; Isoglutamine; Formylisoglutamine; Dihydrourocanate; S-(Hercyn-2-yl)-L-cysteine S-oxide; gamma-L-Glutamyl-S-(hercyn-2-yl)-L-cysteine S-oxide

## Modules complete in this genome
- Histidine degradation, histidine => N-formiminoglutamate => glutamate (M00045)

## Related pathways
- Pentose phosphate pathway; Purine metabolism; Alanine, aspartate and glutamate metabolism
